Phosphatidylethanolamine biosynthesis in Desulfobacula phenolica

Class: Phospholipid metabolism. Proteins placed by automatic annotation (unreviewed entries).

Sub-pathway: phosphatidylethanolamine from CDP-diacylglycerol
Step 2 of 2: phosphatidylserine decarboxylase (EC 4.1.1.65). Genes: psd (SAMN04487931_101302, A0A1H2DNT4)
  a 1,2-diacyl-sn-glycero-3-phospho-L-serine + H(+) = a 1,2-diacyl-sn-glycero-3-phosphoethanolamine + CO2 [RHEA:20828]
